Pathway: Integrated stress response (ISR) signaling pathway - Marinobacter shengliensis
KEGG pathway mshe04156
Organism: Marinobacter shengliensis (Prokaryotes > Bacteria > other Gammaproteobacteria > Marinobacter)
Genes are placed on KEGG's reference pathway by orthology. The organism may not use every step.
Class: Cellular Processes > Cell growth and death

## Genes
htpG (MAALD49_22820): chaperone protein HtpG [K04079]
MAALD49_00720: translation initiation factor IF-2 [K03680]
MAALD49_t00050: tRNA-Met [K14230]
MAALD49_t00160: tRNA-Met [K14230]
MAALD49_t00240: tRNA-Met [K14230]
MAALD49_t00510: tRNA-Met [K14230]
dnaK (MAALD49_33200): chaperone protein DnaK [K04043]
groL (MAALD49_13930): 60 kDa chaperonin [K04077; EC 5.6.1.7]
MAALD49_38050: gamma-glutamylcyclotransferase [K07232; EC 4.3.2.7]
